Organism: Magnolia biondii
Source: MapMan bin assignment (PLAZA 5.0)

Genes assigned to this bin (1):
- MBI11_g33737_MAGBIO

MapMan bin: Photosynthesis > photophosphorylation > photosystem II > PS-II complex > component PsbY
Identifier: 1.1.1.2.13
Parent bin: Photosynthesis > photophosphorylation > photosystem II > PS-II complex
